Biosynthesis of ansamycins in beta proteobacterium CB
Subsystem of Path2Models BMID000000142292, a genome-scale metabolic model of beta proteobacterium CB. It holds 1 reaction and 1 gene.
The model assigns no subsystems; reactions are grouped by the KEGG pathway of their KEGG reaction, so a group may be only a fragment of its pathway. Arrows are two-way because the pipeline did not curate directions.

1. sedoheptulose-7-phosphate:D-glyceraldehyde-3-phosphate glycolaldehydetransferase (MNXR60191_i), EC 2.2.1.-, 2.2.1.1
   sedoheptulose 7-phosphate(2-) + 1-deoxy-1-imino-D-erythrose 4-phosphate ⇌ 3-amino-3-deoxy-D-fructose 6-phosphate + D-ribose 5-phosphate  (intracellular)
   Genes: D521_0230